# Shewanella mangrovisoli FJAT-51754

Carbohydrate-active enzymes of this genome, by CAZy family (locus or protein name [GenBank protein]).
Taxonomy ID: 2864211
Lineage: cellular organisms; Bacteria; Pseudomonadati; Pseudomonadota; Gammaproteobacteria; Alteromonadales; Shewanellaceae; Shewanella
Glycoside Hydrolases (GH) in 38 proteins; GlycosylTransferases (GT) in 22 proteins; Carbohydrate Esterases (CE) in 3 proteins; Auxiliary Activitys (AA) in 1 proteins; Carbohydrate-Binding Modules (CBM) in 10 proteins

GH2 (1): K0H60_10280 [QYK11026.1]
GH3 (1): K0H60_11450 (NagZ) [QYK07463.1]
GH13 (3): K0H60_11525 [QYK07478.1]; K0H60_11540 [QYK07481.1]; K0H60_11535 [QYK07480.1]
GH15 (1): K0H60_09775 [QYK10929.1]
GH18+CBM5+CBM5 (1): K0H60_14950 [QYK08103.1]
GH20 (1): K0H60_15595 [QYK08226.1]
GH23 (3): K0H60_11170 [QYK07410.1]; K0H60_20165 [QYK09079.1]; K0H60_06615 (MltF) [QYK10352.1]
GH23+CBM50+CBM50 (1): K0H60_17950 [QYK08668.1]
GH23+CBM50+CBM50+CBM50 (1): K0H60_11640 [QYK07497.1]
GH24 (1): K0H60_12095 [QYK07581.1]
GH43 (5): K0H60_10490 [QYK07286.1]; K0H60_10485 [QYK07285.1]; K0H60_10510 [QYK07290.1]; K0H60_10530 [QYK07294.1]; K0H60_10445 [QYK07277.1]
GH43+CBM13 (1): K0H60_10515 [QYK07291.1]
GH73 (1): K0H60_06865 (FlgJ) [QYK10396.1]
GH77 (1): K0H60_14760 (MalQ) [QYK08067.1]
GH97 (1): K0H60_09810 [QYK10936.1]
GH103 (3): K0H60_11685 [QYK07505.1]; K0H60_05245 (MltB) [QYK10114.1]; K0H60_12370 [QYK11113.1]
GH109 (2): K0H60_07460 [QYK10495.1]; K0H60_13640 [QYK07860.1]
GH146 (1): K0H60_10500 [QYK07288.1]
GH186 (3): K0H60_04730 [QYK10017.1]; K0H60_12675 [QYK07685.1]; K0H60_09555 [QYK10888.1]
GHnc (4): K0H60_15805 [QYK08267.1]; K0H60_10645 [QYK07316.1]; K0H60_05240 [QYK10113.1]; K0H60_09150 (MltG) [QYK10811.1]
GT1 (1): K0H60_18625 [QYK08795.1]
GT2 (6): K0H60_20435 [QYK09130.1]; K0H60_07125 [QYK10445.1]; K0H60_10185 [QYK11008.1]; K0H60_09560 (MdoH) [QYK10889.1]; K0H60_07165 [QYK10452.1]; K0H60_01990 [QYK11035.1]
GT4 (3): K0H60_20475 [QYK09137.1]; K0H60_20460 [QYK09134.1]; K0H60_20465 [QYK09135.1]
GT5 (1): K0H60_14735 [QYK11138.1]
GT19 (1): K0H60_14110 (LpxB) [QYK07945.1]
GT26 (1): K0H60_10180 [QYK11007.1]
GT28 (1): K0H60_18790 (MurG) [QYK08818.1]
GT35 (1): K0H60_14745 [QYK08064.1]
GT51 (3): K0H60_04565 (MtgA) [QYK09987.1]; K0H60_19470 [QYK08950.1]; K0H60_03425 (MrcB) [QYK09767.1]
GT104 (1): K0H60_10755 (EarP) [QYK07335.1]
GT119 (2): K0H60_18795 (FtsW) [QYK11175.1]; K0H60_05250 (RodA) [QYK10115.1]
GT123 (1): K0H60_07160 [QYK10451.1]
CE9 (2): K0H60_13620 (NagA) [QYK07856.1]; K0H60_15580 (NagA) [QYK08223.1]
CE11 (1): K0H60_18765 (LpxC) [QYK08813.1]
AA10+CBM73 (1): K0H60_04825 (GbpA) [QYK10035.1]
CBM48+GH13 (2): K0H60_14755 (GlgB) [QYK08066.1]; K0H60_14750 (GlgX) [QYK08065.1]
CBM50 (3): K0H60_05980 [QYK10244.1]; K0H60_03280 [QYK09738.1]; K0H60_00380 [QYK09203.1]